# A0A8I6G7A0
Organism: Rattus norvegicus (translated from human by orthology)
Identifier: A0A8I6G7A0

Regulation collected from pathway and interaction resources:
- Epm2a (Laforin) activates A0A8I6G7A0 [HINT, Lit-BM-17, SIGNOR; PMID 14532330, 26493215, 30041081, 19171932]
- Nhlrc1 (E3 ubiquitin-protein ligase NHLRC1) inhibits A0A8I6G7A0 [HINT, Lit-BM-17, SIGNOR; PMID 18029386, 18070875, 19171932]
- Prkaa1 (5'-AMP-activated protein kinase catalytic subunit alpha-1) acts on A0A8I6G7A0 [PhosphoSite, iPTMnet; PMID 19171932]
- A6HC66 induces transcription of A0A8I6G7A0 [DoRothEA-A, HTRIdb, PAZAR, TRRUST, DoRothEA confidence A; PMID 19828020, 20888814, 21447827]
- A0A0G2JSI8 regulates transcription of A0A8I6G7A0 [HTRIdb; PMID 20610535]
- Epas1 regulates transcription of A0A8I6G7A0 [HOCOMOCO, PAZAR, DoRothEA confidence C; PMID 20061373]
- Binding partners, no direction known: Ppp1ca [HINT, HuRI, IntAct, Lit-BM-17; PMID 22321011, 28330616, 36261419, 32296183]; Ppp1cb [HINT, HuRI, IntAct; PMID 28330616, 25416956, 32296183]; Ppp1cc [HINT, HuRI, IntAct, Lit-BM-17; PMID 23080069, 28330616, 32296183]